MapMan bin: Protein homeostasis > ubiquitin-proteasome system > ubiquitin-fold protein conjugation > ubiquitin conjugation (ubiquitylation) > polyubiquitination
Species: Marchantia polymorpha
Database: MapMan bin assignment (MapMan store resource 538)
Identifier: 19.2.2.1.5
Parent bin: Protein homeostasis > ubiquitin-proteasome system > ubiquitin-fold protein conjugation > ubiquitin conjugation (ubiquitylation)
Child terms with annotated genes: Protein homeostasis > ubiquitin-proteasome system > ubiquitin-fold protein conjugation > ubiquitin conjugation (ubiquitylation) > polyubiquitination > Ubc13-Uev1 conjugating E2 complex (2); Protein homeostasis > ubiquitin-proteasome system > ubiquitin-fold protein conjugation > ubiquitin conjugation (ubiquitylation) > polyubiquitination > ligating E3 protein (RGLG) (2)

Protein homeostasis > ubiquitin-proteasome system > ubiquitin-fold protein conjugation > ubiquitin conjugation (ubiquitylation) > polyubiquitination > Ubc13-Uev1 conjugating E2 complex (2):
- mapoly0115s0013
- mapoly0077s0013

Protein homeostasis > ubiquitin-proteasome system > ubiquitin-fold protein conjugation > ubiquitin conjugation (ubiquitylation) > polyubiquitination > ligating E3 protein (RGLG) (2):
mapoly0170s0034 mapoly0170s0038
